UMP biosynthesis via de novo pathway in Corallococcus aberystwythensis

Class: Pyrimidine metabolism. Proteins placed by automatic annotation (unreviewed entries).

Sub-pathway: (S)-dihydroorotate from bicarbonate
Step 1 of 3: carbamoyl-phosphate synthase (glutamine-hydrolyzing) (EC 6.3.5.5); glutaminase (EC 3.5.1.2). Genes: carA (D7W81_01025, A0A3A8R0K9)
  hydrogencarbonate + L-glutamine + 2 ATP + H2O = carbamoyl phosphate + L-glutamate + 2 ADP + phosphate + 2 H(+) [RHEA:18633]
  L-glutamine + H2O = L-glutamate + NH4(+) [RHEA:15889]
Step 1 of 3: carbamoyl-phosphate synthase (glutamine-hydrolyzing) (EC 6.3.5.5); carbamoyl-phosphate synthase (ammonia) (EC 6.3.4.16). Genes: carB (D7W81_36450, A0A3A8PV48)
  hydrogencarbonate + L-glutamine + 2 ATP + H2O = carbamoyl phosphate + L-glutamate + 2 ADP + phosphate + 2 H(+) [RHEA:18633]
  hydrogencarbonate + NH4(+) + 2 ATP = carbamoyl phosphate + 2 ADP + phosphate + 2 H(+) [RHEA:18029]
Step 2 of 3: aspartate carbamoyltransferase (EC 2.1.3.2). Genes: pyrB (D7W81_01015, A0A3A8RGI5)
  carbamoyl phosphate + L-aspartate = N-carbamoyl-L-aspartate + phosphate + H(+) [RHEA:20013]
Step 3 of 3: dihydroorotase (EC 3.5.2.3). Genes: pyrC (D7W81_01020, A0A3A8R6T8)
  (S)-dihydroorotate + H2O = N-carbamoyl-L-aspartate + H(+) [RHEA:24296]

Sub-pathway: orotate from (S)-dihydroorotate (quinone route)
Step 1 of 1: dihydroorotate dehydrogenase (quinone) (EC 1.3.5.2). Genes: pyrD (D7W81_39715, A0A3A8P9N6)
  (S)-dihydroorotate + a quinone = orotate + a quinol [RHEA:30187]

Sub-pathway: UMP from orotate
Step 1 of 2: orotate phosphoribosyltransferase (EC 2.4.2.10). Genes: pyrE (D7W81_38150, A0A3A8PDT1)
  orotidine 5'-phosphate + diphosphate = orotate + 5-phospho-alpha-D-ribose 1-diphosphate [RHEA:10380]
Step 2 of 2: orotidine-5'-phosphate decarboxylase (EC 4.1.1.23). Genes: pyrF (D7W81_19670, A0A3A8QKW0)
  orotidine 5'-phosphate + H(+) = UMP + CO2 [RHEA:11596]
